MapMan bin: Nucleotide metabolism > pyrimidines > de novo biosynthesis > carbamoyl phosphate synthetase heterodimer
Species: Beta vulgaris subsp. vulgaris
Database: MapMan bin assignment (MapMan store resource 534)
Identifier: 6.2.1.1
Parent bin: Nucleotide metabolism > pyrimidines > de novo biosynthesis
Child terms with annotated genes: Nucleotide metabolism > pyrimidines > de novo biosynthesis > carbamoyl phosphate synthetase heterodimer > large subunit CarB (1); Nucleotide metabolism > pyrimidines > de novo biosynthesis > carbamoyl phosphate synthetase heterodimer > small subunit CarA (2)

Nucleotide metabolism > pyrimidines > de novo biosynthesis > carbamoyl phosphate synthetase heterodimer > large subunit CarB (1):
bv1_020030_wjsi

Nucleotide metabolism > pyrimidines > de novo biosynthesis > carbamoyl phosphate synthetase heterodimer > small subunit CarA (2):
- bv4_074870_ckpz
- bv7_159090_uzne
